Organism: Vreelandella subglaciescola. Proteins placed by automatic annotation (unreviewed entries).

Sub-pathway: L-glutamate from L-proline
Step 2 of 2: L-glutamate gamma-semialdehyde dehydrogenase (EC 1.2.1.88); proline dehydrogenase (EC 1.5.5.2). Genes: SAMN05878437_0006 (A0A1M7ITH0)
  L-glutamate 5-semialdehyde + NAD(+) + H2O = L-glutamate + NADH + 2 H(+) [RHEA:30235]
  L-proline + a quinone = (S)-1-pyrroline-5-carboxylate + a quinol + H(+) [RHEA:23784]

Pathway: L-proline degradation into L-glutamate (amino-acid degradation) in Vreelandella subglaciescola.
